Folate transport and metabolism - Mirounga angustirostris (Northern elephant seal)
KEGG pathway mano04981
Organism: Mirounga angustirostris (Northern elephant seal) (Eukaryotes > Animals > Mammals > Carnivora)
Genes are placed on KEGG's reference pathway by orthology. The organism may not use every step.
Only part of this genome's gene assignments is listed here.
Class: Organismal Systems > Digestive system

[Genes]
* DHFR (123859528): dihydrofolate reductase [K00287; EC 1.5.1.3]
* BHMT (123859378): betaine-homocysteine S-methyltransferase [K00544; EC 2.1.1.5]
* BHMT2 (123859356): homocysteine S-methyltransferase [K00547; EC 2.1.1.10]
* SHMT2 (123843606): glycine hydroxymethyltransferase [K00600; EC 2.1.2.1]
* SHMT1 (123854464): glycine hydroxymethyltransferase [K00600; EC 2.1.2.1]
* FPGS (123850026): folylpolyglutamate synthase [K01930; EC 6.3.2.17]
* MTHFS (123841136): 5-formyltetrahydrofolate cyclo-ligase [K01934; EC 6.3.3.2]
* 123839854: solute carrier organic anion transporter family, member 1B [K05043]
* ABCC1 (123844490): ATP-binding cassette, subfamily C (CFTR/MRP), member 1 [K05665; EC 7.6.2.3]
* ABCC5 (123863570): ATP-binding cassette, subfamily C (CFTR/MRP), member 5 [K05668]
* ABCC4 (123839266): ATP-binding cassette, subfamily C (CFTR/MRP), member 4 [K05673]
* ABCG2 (123848408): ATP-binding cassette, subfamily G (WHITE), member 2 [K05681]
* SLC22A6 (123856354): MFS transporter, OCT family, solute carrier family 22 (organic anion transporter), member 6 [K08203]
* SLC22A8 (123856353): MFS transporter, OCT family, solute carrier family 22 (organic anion transporter), member 8 [K08205]
* SLCO2B1 (123857521): solute carrier organic anion transporter family, member 2B [K14352]
* FOLH1 (123856697): glutamate carboxypeptidase II (folate hydrolase 1) [K14592; EC 3.4.17.21]
* SLC19A1 (123863128): solute carrier family 19 (folate transporter), member 1 [K14609]
* SLC46A1 (123854314): MFS transporter, PCFT/HCP family, solute carrier family 46 (folate transporter), member 1 [K14613]
* MTHFR (123860069): methylenetetrahydrofolate reductase (NADPH) [K25004; EC 1.5.1.53]
